Lipid IV(A) biosynthesis in Cognatiyoonia koreensis

Class: Glycolipid biosynthesis. Proteins placed by automatic annotation (unreviewed entries).

Sub-pathway: lipid IV(A) from (3R)-3-hydroxytetradecanoyl-[acyl-carrier-protein] and UDP-N-acetyl-alpha-D-glucosamine
Step 2 of 6: UDP-3-O-acyl-N-acetylglucosamine deacetylase (EC 3.5.1.108). Genes: lpxC (SAMN04488515_1610, A0A1I0Q2F0)
  a UDP-3-O-[(3R)-3-hydroxyacyl]-N-acetyl-alpha-D-glucosamine + H2O = a UDP-3-O-[(3R)-3-hydroxyacyl]-alpha-D-glucosamine + acetate [RHEA:67816]
Step 6 of 6: tetraacyldisaccharide 4'-kinase (EC 2.7.1.130). Genes: lpxK (SAMN04488515_3263, A0A1I0RU41)
  a lipid A disaccharide + ATP = a lipid IVA + ADP + H(+) [RHEA:67840]
